Protein translocation > chloroplast > thylakoid membrane Tat translocation system > component Tha4
Setaria italica, MapMan bin assignment (PLAZA 5.0)

Identifier: 23.1.6.2
Parent bin: Protein translocation > chloroplast > thylakoid membrane Tat translocation system

Genes assigned to this bin (1):
- Seita.9G162600
